eugenol and isoeugenol biosynthesis

Organism: Zea mays P39
Source: MaizeGDB_E2P2_P39 E2P2 pathway table (computationally predicted pathway/genome database)

Identifier: PWY-5859
Pathway class: Cinnamate Biosynthesis
Linked pathways: coniferyl alcohol -> phenylpropanoid biosynthesis
Evidence in the reference record: computational

Summary (from the reference record of this pathway):
Eugenol and isoeugenol are scent volatiles of the phenylpropene type that plants emit as attractants and in defense. The phenylpropenes have a phenyl ring with a propenyl side chain derived from coumaryl, coniferyl and sinapyl alcohol which precursors of the lignin biosynthetic pathway [PMID 17912370]. Eugenol has been in the forefront of the spice trade since ancient times, the food-preserving and analgesic properties of eugenol-rich clove has led discoveries of new nations and trade routes. The characteristic scent of basil plant is due to the volatile eugenol, produced by the enzyme eugenol synthase [PMID 17912370]. The antimicrobial properties of neutrophils are shown to be inhibited by eugenol [PMID 18215676]. Different plants emit them in combinations of varying amounts which imparts the distinctive aromas of flowers, in Clarkia the flowers emit an equal mixture of eugenol and isogenol giving them strong scents [PMID 18208524] and in Petunia the flowers emit more isoeugenol and small amounts of eugenol having odor similar to freshly cut herbs. The emission of these scent volatiles are diurnal in Petunia, the maximum being at midnight [PMID 17241449].

Steps:
1. coniferyl alcohol + acetyl-CoA => coniferyl acetate + coenzyme A (EC 2.3.1.224; RXN-9244)
   no enzyme is linked to this step in the database
2. coniferyl acetate + NADPH => isoeugenol + acetate + NADP+ (EC 1.1.1.319; RXN-9246)
   no enzyme is linked to this step in the database
3. coniferyl acetate + NADPH => eugenol + acetate + NADP+ (EC 1.1.1.318; RXN-9245)
   enzyme: eugenol synthase, encoded by Zm00040ab063460, Zm00040ab361170
   follows step 1

Genes (2): Zm00040ab063460, Zm00040ab361170
